LPS lipid A biosynthesis in Oceanospirillum sediminis

Class: Bacterial outer membrane biogenesis. Proteins placed by automatic annotation (unreviewed entries).

Member: UDP-N-acetylglucosamine diphosphorylase (EC 2.7.7.23); glucosamine-1-phosphate N-acetyltransferase (EC 2.3.1.157). Genes: glmU (H4O21_17240, A0A839IUJ3)
  N-acetyl-alpha-D-glucosamine 1-phosphate + UTP + H(+) = UDP-N-acetyl-alpha-D-glucosamine + diphosphate [RHEA:13509]
  alpha-D-glucosamine 1-phosphate + acetyl-CoA = N-acetyl-alpha-D-glucosamine 1-phosphate + CoA + H(+) [RHEA:13725]
Member: UDP-3-O-(3-hydroxymyristoyl)glucosamine N-acyltransferase (EC 2.3.1.191). Genes: lpxD (H4O21_00190, A0A839IIP2)
  a UDP-3-O-[(3R)-3-hydroxyacyl]-alpha-D-glucosamine + a (3R)-hydroxyacyl-[ACP] = a UDP-2-N,3-O-bis[(3R)-3-hydroxyacyl]-alpha-D-glucosamine + holo-[ACP] + H(+) [RHEA:53836]
Member: lipid-A-disaccharide synthase (EC 2.4.1.182). Genes: lpxB (H4O21_00175, A0A839IKG2)
  a lipid X + a UDP-2-N,3-O-bis[(3R)-3-hydroxyacyl]-alpha-D-glucosamine = a lipid A disaccharide + UDP + H(+) [RHEA:67828]
